Organism: Arabidopsis thaliana
Source: MapMan bin assignment (MapMan store resource 532)

Genes assigned to this bin (2):
- AT5G05670 (signal recognition particle binding protein)
- AT2G18770 (P-loop containing nucleoside triphosphate hydrolases superfamily protein)

MapMan bin: Protein translocation > endoplasmic reticulum > co-translational insertion system > SRP (signal recognition particle) receptor complex > component SR-beta
Identifier: 23.3.1.2.2
Parent bin: Protein translocation > endoplasmic reticulum > co-translational insertion system > SRP (signal recognition particle) receptor complex
